One subsystem of EMBL GEMs Mycobacterium heidelbergense DSM 44471, a genome-scale metabolic model of Mycobacterium heidelbergense DSM 44471: 77 reactions and 21 genes.
The model file names no subsystems; reactions are grouped by the subsystem or pathway that their identifiers have in BiGG, VMH, KEGG or MetaCyc, so a group may be only a fragment of its pathway.

- 2-Acyl-sn-glycero-3-phosphoethanolamine (n-C12:0) + ATP + Dodecanoate (n-C12:0) => AMP + Phosphatidylethanolamine (didodecanoyl, n-C12:0) + Diphosphate in the cytosol. 2-acyl-glycerophospho-ethanolamine acyltransferase (n-C12:0), no gene assigned.
- 2-Acyl-sn-glycero-3-phosphoethanolamine (n-C14:1) + ATP + Tetradecenoate (n-C14:1) => AMP + Phosphatidylethanolamine (ditetradec-7-enoyl, n-C14:1) + Diphosphate in the cytosol. 2-acyl-glycerophospho-ethanolamine acyltransferase (n-C14:1), no gene assigned.
- 2-Acyl-sn-glycero-3-phosphoglycerol (n-C12:0) + ATP + Dodecanoate (n-C12:0) => AMP + Phosphatidylglycerol (didodecanoyl, n-C12:0) + Diphosphate in the cytosol. 2-acyl-glycerophospho-glycerol acyltransferase (n-C12:0), no gene assigned.
- 2-Acyl-sn-glycero-3-phosphoglycerol (n-C14:1) + ATP + Tetradecenoate (n-C14:1) => AMP + Phosphatidylglycerol (ditetradec-7-enoyl, n-C14:1) + Diphosphate in the cytosol. 2-acyl-glycerophospho-glycerol acyltransferase (n-C14:1), no gene assigned.
- 1,2-Diacyl-sn-glycerol (didodecanoyl, n-C12:0) + ATP => ADP + H+ + 1,2-didodecanoyl-sn-glycerol 3-phosphate in the cytosol. Diacylglycerol kinase (n-C12:0), encoded by WP_083074415.1.
- CTP + H+ + 1,2-didodecanoyl-sn-glycerol 3-phosphate => CDP-1,2-didodecanoylglycerol + Diphosphate in the cytosol. CDP-diacylglycerol synthetase (n-C12:0) (EC 2.7.7.41), encoded by WP_083072881.1.
- CDP-1,2-didodecanoylglycerol + H2O => CMP + 2 H+ + 1,2-didodecanoyl-sn-glycerol 3-phosphate in the cytosol. CDP-Diacylglycerol pyrophostatase (n-C12:0) (EC 3.6.1.26), no gene assigned.
- 1,2-Diacyl-sn-glycerol (ditetradec-7-enoyl, n-C14:1) + ATP => ADP + H+ + 1,2-ditetradec-7-enoyl-sn-glycerol 3-phosphate in the cytosol. Diacylglycerol kinase (n-C14:1), encoded by WP_083074415.1.
- 1,2-Diacyl-sn-glycerol (dihexadecanoyl, n-C16:0) + ATP => ADP + H+ + 1,2-dihexadecanoyl-sn-glycerol 3-phosphate in the cytosol. Diacylglycerol kinase (n-C16:0) (EC 2.7.1.107), encoded by WP_083074415.1 or WP_083074570.1.
- CTP + H+ + 1,2-dihexadecanoyl-sn-glycerol 3-phosphate => CDP-1,2-dihexadecanoylglycerol + Diphosphate in the cytosol. CDP-diacylglycerol synthetase (n-C16:0) (EC 2.7.7.41), encoded by WP_083072831.1 or WP_083072881.1.
- CDP-1,2-dihexadecanoylglycerol + Myo-Inositol => CMP + H+ + Phosphatidyl 1D myo inositol in the cytosol. CDPPT160, encoded by WP_083072625.1.
- CDP-1,2-dihexadecanoylglycerol + Glycerol 3-phosphate => CMP + H+ + Phosphatidylglycerophosphate (dihexadecanoyl, n-C16:0) in the cytosol. Phosphatidylglycerol synthase (n-C16:0) (EC 2.7.8.5), encoded by WP_083072706.1 or WP_083075879.1.
- H2O + Phosphatidylglycerophosphate (dihexadecanoyl, n-C16:0) => Phosphatidylglycerol (dihexadecanoyl, n-C16:0) + Phosphate in the cytosol. Phosphatidylglycerol phosphate phosphatase (n-C16:0) (EC 3.1.3.27), no gene assigned.
- CDP-1,2-dihexadecanoylglycerol + L-Serine => CMP + H+ + Phosphatidylserine (dihexadecanoyl, n-C16:0) in the cytosol. Phosphatidylserine syntase (n-C16:0) (EC 2.7.8.8), encoded by WP_083074228.1.
- H+ + Phosphatidylserine (dihexadecanoyl, n-C16:0) => CO2 + Phosphatidylethanolamine (dihexadecanoyl, n-C16:0) in the cytosol. Phosphatidylserine decarboxylase (n-C16:0) (EC 4.1.1.65), encoded by WP_083074229.1.
- 1,2-Diacyl-sn-glycerol (dihexadec-9-enoyl, n-C16:1) + ATP => ADP + H+ + 1,2-dihexadec-9-enoyl-sn-glycerol 3-phosphate in the cytosol. Diacylglycerol kinase (n-C16:1), encoded by WP_083074415.1.
- CTP + H+ + 1,2-dihexadec-9-enoyl-sn-glycerol 3-phosphate => CDP-1,2-dihexadec-9-enoylglycerol + Diphosphate in the cytosol. CDP-diacylglycerol synthetase (n-C16:1) (EC 2.7.7.41), encoded by WP_083072881.1.
- CDP-1,2-dihexadec-9-enoylglycerol + Glycerol 3-phosphate => CMP + H+ + Phosphatidylglycerophosphate (dihexadec-9-enoyl, n-C16:1) in the cytosol. Phosphatidylglycerol synthase (n-C16:1) (EC 2.7.8.5), no gene assigned.
- H2O + Phosphatidylglycerophosphate (dihexadec-9-enoyl, n-C16:1) => Phosphatidylglycerol (dihexadec-9-enoyl, n-C16:1) + Phosphate in the cytosol. Phosphatidylglycerol phosphate phosphatase (n-C16:1) (EC 3.1.3.27), no gene assigned.
- 1,2-Diacyl-sn-glycerol (dioctadecanoyl, n-C18:0) + ATP => ADP + H+ + 1,2-dioctadecanoyl-sn-glycerol 3-phosphate in the cytosol. Diacylglycerol kinase (n-C18:0), encoded by WP_083074415.1.
- CTP + H+ + 1,2-dioctadecanoyl-sn-glycerol 3-phosphate => CDP-1,2-dioctadecanoylglycerol + Diphosphate in the cytosol. CDP-diacylglycerol synthetase (n-C18:0) (EC 2.7.7.41), encoded by WP_083072881.1.
- CDP-1,2-dioctadecanoylglycerol + L-Serine => CMP + H+ + Phosphatidylserine (dioctadecanoyl, n-C18:0) in the cytosol. Phosphatidylserine syntase (n-C18:0) (EC 2.7.8.8), encoded by WP_083074228.1.
- H+ + Phosphatidylserine (dioctadecanoyl, n-C18:0) => CO2 + Phosphatidylethanolamine (dioctadecanoyl, n-C18:0) in the cytosol. Phosphatidylserine decarboxylase (n-C18:0) (EC 4.1.1.65), encoded by WP_083074229.1.
- 2-octadec-11-enoyl-sn-glycerol 3-phosphate + H2O => Glycerol 3-phosphate + 2 H+ + Octadecenoate (n-C18:1) in the cytosol. Lysophospholipase L2 (2-acylglycerophosphotidate, n-C18:1), no gene assigned.
- Glycerol 3-phosphate + Myristoyl-ACP (n-C14:0ACP) => 1-tetradecanoyl-sn-glycerol 3-phosphate + Acyl carrier protein in the cytosol. Glycerol-3-phosphate acyltransferase (C14:0) (EC 2.3.1.15), no gene assigned.
- 1-tetradecanoyl-sn-glycerol 3-phosphate + Myristoyl-ACP (n-C14:0ACP) => Acyl carrier protein + 1,2-ditetradecanoyl-sn-glycerol 3-phosphate in the cytosol. 1-tetradecanoyl-sn-glycerol 3-phosphate O-acyltransferase (n-C14:0) (EC 2.3.1.51), encoded by WP_083074661.1.
- CTP + H+ + 1,2-ditetradecanoyl-sn-glycerol 3-phosphate => CDP-1,2-ditetradecanoylglycerol + Diphosphate in the cytosol. CDP-diacylglycerol synthetase (n-C14:0) (EC 2.7.7.41), encoded by WP_083072881.1.
- CDP-1,2-ditetradecanoylglycerol + L-Serine => CMP + H+ + Phosphatidylserine (ditetradecanoyl, n-C14:0) in the cytosol. Phosphatidylserine syntase (n-C14:0), no gene assigned.
- H+ + Phosphatidylserine (ditetradecanoyl, n-C14:0) => CO2 + Phosphatidylethanolamine (ditetradecanoyl, n-C14:0) in the cytosol. Phosphatidylserine decarboxylase (n-C14:0), no gene assigned.
- H2O + 1,2-ditetradecanoyl-sn-glycerol 3-phosphate => 1,2-Diacyl-sn-glycerol (ditetradecanoyl, n-C14:0) + Phosphate in the cytosol. Phosphatidate phosphatase (n-C14:0), no gene assigned.
- 1,2-Diacyl-sn-glycerol (ditetradecanoyl, n-C14:0) + ATP => ADP + H+ + 1,2-ditetradecanoyl-sn-glycerol 3-phosphate in the cytosol. Diacylglycerol kinase (n-C14:0), encoded by WP_083074415.1.
- Glycerol 3-phosphate + Palmitoyl-ACP (n-C16:0ACP) => 1-hexadecanoyl-sn-glycerol 3-phosphate + Acyl carrier protein in the cytosol. Glycerol-3-phosphate acyltransferase (C16:0) (EC 2.3.1.15), encoded by WP_083072004.1.
- 1-hexadecanoyl-sn-glycerol 3-phosphate + Palmitoyl-ACP (n-C16:0ACP) => Acyl carrier protein + 1,2-dihexadecanoyl-sn-glycerol 3-phosphate in the cytosol. 1-hexadecanoyl-sn-glycerol 3-phosphate O-acyltransferase (n-C16:0) (EC 2.3.1.51), encoded by WP_083072003.1 or WP_083074508.1 or WP_083074661.1 or WP_083076442.1.
- Glycerol 3-phosphate + Cis-hexadec-9-enoyl-[acyl-carrier protein] (n-C16:1) => 1-hexadec-9-enoyl-sn-glycerol 3-phosphate + Acyl carrier protein in the cytosol. Glycerol-3-phosphate acyltransferase (C16:1) (EC 2.3.1.15), no gene assigned.
- 1-hexadec-9-enoyl-sn-glycerol 3-phosphate + Cis-hexadec-9-enoyl-[acyl-carrier protein] (n-C16:1) => Acyl carrier protein + 1,2-dihexadec-9-enoyl-sn-glycerol 3-phosphate in the cytosol. 1-hexadec-7-enoyl-sn-glycerol 3-phosphate O-acyltransferase (n-C16:1) (EC 2.3.1.51), encoded by WP_083074508.1 or WP_083074661.1.
- Glycerol 3-phosphate + Octadecanoyl-ACP (n-C18:0ACP) => 1-octadecanoyl-sn-glycerol 3-phosphate + Acyl carrier protein in the cytosol. Glycerol-3-phosphate acyltransferase (C18:0) (EC 2.3.1.15), no gene assigned.
- 1-octadecanoyl-sn-glycerol 3-phosphate + Octadecanoyl-ACP (n-C18:0ACP) => Acyl carrier protein + 1,2-dioctadecanoyl-sn-glycerol 3-phosphate in the cytosol. 1-octadecanoyl-sn-glycerol 3-phosphate O-acyltransferase (n-C18:0) (EC 2.3.1.51), encoded by WP_083074508.1 or WP_083074661.1.
- Glycerol 3-phosphate + Cis-octadec-11-enoyl-[acyl-carrier protein] (n-C18:1) => 1-octadec-11-enoyl-sn-glycerol 3-phosphate + Acyl carrier protein in the cytosol. Glycerol-3-phosphate acyltransferase (C18:1) (EC 2.3.1.15), no gene assigned.
- 1-octadec-11-enoyl-sn-glycerol 3-phosphate + Cis-octadec-11-enoyl-[acyl-carrier protein] (n-C18:1) => Acyl carrier protein + 1,2-dioctadec-11-enoyl-sn-glycerol 3-phosphate in the cytosol. 1-octadec-7-enoyl-sn-glycerol 3-phosphate O-acyltransferase (n-C18:1) (EC 2.3.1.51), encoded by WP_083074508.1 or WP_083074661.1.
- CTP + H+ + 1,2-dioctadec-11-enoyl-sn-glycerol 3-phosphate => CDP-1,2-dioctadec-11-enoylglycerol + Diphosphate in the cytosol. CDP-diacylglycerol synthetase (n-C18:1) (EC 2.7.7.41), encoded by WP_083072881.1.
- CDP-1,2-dioctadec-11-enoylglycerol + H2O => CMP + 2 H+ + 1,2-dioctadec-11-enoyl-sn-glycerol 3-phosphate in the cytosol. CDP-Diacylglycerol pyrophostatase (n-C18:1) (EC 3.6.1.26), no gene assigned.
- H2O + 1,2-dioctadec-11-enoyl-sn-glycerol 3-phosphate => 1,2-Diacyl-sn-glycerol (dioctadec-11-enoyl, n-C18:1) + Phosphate in the cytosol. Phosphatidate phosphatase (n-C18:1), no gene assigned.
- 1,2-Diacyl-sn-glycerol (dioctadec-11-enoyl, n-C18:1) + ATP => ADP + H+ + 1,2-dioctadec-11-enoyl-sn-glycerol 3-phosphate in the cytosol. Diacylglycerol kinase (n-C18:1), encoded by WP_083074415.1.
- Glycerol 3-phosphate + NAD+ <=> Dihydroxyacetone phosphate + H+ + NADH in the cytosol. Glycerol-3-phosphate dehydrogenase (NAD) (EC 1.1.1.94), encoded by WP_083073244.1 or WP_083074413.1 or WP_083074562.1 or WP_083074709.1.
- 2-Acyl-sn-glycero-3-phosphoethanolamine (n-C18:1) + ATP + Octadecenoate (n-C18:1) => AMP + Phosphatidylethanolamine (dioctadec-11-enoyl, n-C18:1) + Diphosphate in the cytosol. 2-acyl-glycerophospho-ethanolamine acyltransferase (n-C18:1), no gene assigned.
- 2-Acyl-sn-glycero-3-phosphoglycerol (n-C18:1) + ATP + Octadecenoate (n-C18:1) => AMP + Phosphatidylglycerol (dioctadec-11-enoyl, n-C18:1) + Diphosphate in the cytosol. 2-acyl-glycerophospho-glycerol acyltransferase (n-C18:1), no gene assigned.
- 2-Acyl-sn-glycero-3-phosphoethanolamine (n-C14:0) + H2O => Sn-Glycero-3-phosphoethanolamine + H+ + Tetradecanoate (n-C14:0) in the cytosol. Lysophospholipase L2 (2-acylglycerophosphoethanolamine, n-C14:0), no gene assigned.
- Sn-Glycero-3-phosphoethanolamine + H2O => Ethanolamine + Glycerol 3-phosphate + H+ in the cytosol. Glycerophosphodiester phosphodiesterase (Glycerophosphoethanolamine) (EC 3.1.4.46), encoded by WP_083073708.1 or WP_083077564.1.
- 2-Acyl-sn-glycero-3-phosphoglycerol (n-C14:0) + ATP + Tetradecanoate (n-C14:0) => AMP + Phosphatidylglycerol (ditetradecanoyl, n-C14:0) + Diphosphate in the cytosol. 2-acyl-glycerophospho-glycerol acyltransferase (n-C14:0), no gene assigned.
- 2-Acyl-sn-glycero-3-phosphoethanolamine (n-C16:0) + H2O => Sn-Glycero-3-phosphoethanolamine + H+ + Hexadecanoate (n-C16:0) in the cytosol. Lysophospholipase L2 (2-acylglycerophosphoethanolamine, n-C16:0) (EC 3.1.1.5), encoded by WP_083075828.1.
- 2-Acyl-sn-glycero-3-phosphoethanolamine (n-C18:0) + H2O => Sn-Glycero-3-phosphoethanolamine + H+ + Octadecanoate (n-C18:0) in the cytosol. Lysophospholipase L2 (2-acylglycerophosphoethanolamine, n-C18:0) (EC 3.1.1.5), encoded by WP_083075828.1.
- 2-Acyl-sn-glycero-3-phosphoglycerol (n-C18:0) + ATP + Octadecanoate (n-C18:0) => AMP + Phosphatidylglycerol (dioctadecanoyl, n-C18:0) + Diphosphate in the cytosol. 2-acyl-glycerophospho-glycerol acyltransferase (n-C18:0), no gene assigned.
- 2-Acyl-sn-glycero-3-phosphoglycerol (n-C16:0) + H2O => Glycerophosphoglycerol + H+ + Hexadecanoate (n-C16:0) in the cytosol. Lysophospholipase L2 (2-acylglycerophosphoglycerol, n-C16:0), no gene assigned.
- Glycerophosphoglycerol + H2O => Glycerol + Glycerol 3-phosphate + H+ in the cytosol. Glycerophosphodiester phosphodiesterase (Glycerophosphoglycerol) (EC 3.1.4.46), encoded by WP_083073708.1.
- 2-Acyl-sn-glycero-3-phosphoglycerol (n-C16:1) + H2O => Glycerophosphoglycerol + H+ + Hexadecenoate (n-C16:1) in the cytosol. Lysophospholipase L2 (2-acylglycerophosphoglycerol, n-C16:1), no gene assigned.
- H2O + 1,2-didodecanoyl-sn-glycerol 3-phosphate => 1,2-Diacyl-sn-glycerol (didodecanoyl, n-C12:0) + Phosphate in the periplasm. Phosphatidate phosphatase (periplasmic, n-C12:0), no gene assigned.
- H2O + 1,2-ditetradec-7-enoyl-sn-glycerol 3-phosphate => 1,2-Diacyl-sn-glycerol (ditetradec-7-enoyl, n-C14:1) + Phosphate in the periplasm. Phosphatidate phosphatase (periplasmic, n-C14:1), no gene assigned.
- H2O + 1,2-dihexadec-9-enoyl-sn-glycerol 3-phosphate => 1,2-Diacyl-sn-glycerol (dihexadec-9-enoyl, n-C16:1) + Phosphate in the periplasm. Phosphatidate phosphatase (periplasmic, n-C16:1), no gene assigned.
- H2O + 1,2-dioctadecanoyl-sn-glycerol 3-phosphate => 1,2-Diacyl-sn-glycerol (dioctadecanoyl, n-C18:0) + Phosphate in the periplasm. Phosphatidate phosphatase (periplasmic, n-C18:0), no gene assigned.
- H2O + 1,2-dioctadec-11-enoyl-sn-glycerol 3-phosphate => 2-octadec-11-enoyl-sn-glycerol 3-phosphate + Octadecenoate (n-C18:1) in the periplasm. Phospholipase A1 (phosphatidate, n-C18:1) (periplasm), no gene assigned.
- H2O + Phosphatidylethanolamine (didodecanoyl, n-C12:0) => 2-Acyl-sn-glycero-3-phosphoethanolamine (n-C12:0) + Dodecanoate (n-C12:0) + H+ in the periplasm. Phospholipase A1 (phosphatidylethanolamine, n-C12:0) (periplasm), no gene assigned.
- H2O + Phosphatidylethanolamine (ditetradecanoyl, n-C14:0) => 2-Acyl-sn-glycero-3-phosphoethanolamine (n-C14:0) + H+ + Tetradecanoate (n-C14:0) in the periplasm. Phospholipase A1 (phosphatidylethanolamine, n-C14:0) (periplasm), no gene assigned.
- H2O + Phosphatidylethanolamine (ditetradec-7-enoyl, n-C14:1) => 2-Acyl-sn-glycero-3-phosphoethanolamine (n-C14:1) + H+ + Tetradecenoate (n-C14:1) in the periplasm. Phospholipase A1 (phosphatidylethanolamine, n-C14:1) (periplasm), no gene assigned.
- H2O + Phosphatidylethanolamine (dihexadecanoyl, n-C16:0) => 2-Acyl-sn-glycero-3-phosphoethanolamine (n-C16:0) + H+ + Hexadecanoate (n-C16:0) in the periplasm. Phospholipase A1 (phosphatidylethanolamine, n-C16:0) (periplasm) (EC 3.1.1.32), no gene assigned.
- H2O + Phosphatidylethanolamine (dioctadecanoyl, n-C18:0) => 2-Acyl-sn-glycero-3-phosphoethanolamine (n-C18:0) + H+ + Octadecanoate (n-C18:0) in the periplasm. Phospholipase A1 (phosphatidylethanolamine, n-C18:0) (periplasm) (EC 3.1.1.32), no gene assigned.
- H2O + Phosphatidylethanolamine (dioctadec-11-enoyl, n-C18:1) => 2-Acyl-sn-glycero-3-phosphoethanolamine (n-C18:1) + H+ + Octadecenoate (n-C18:1) in the periplasm. Phospholipase A1 (phosphatidylethanolamine, n-C18:1) (periplasm), no gene assigned.
- H2O + Phosphatidylglycerol (didodecanoyl, n-C12:0) => 2-Acyl-sn-glycero-3-phosphoglycerol (n-C12:0) + Dodecanoate (n-C12:0) + H+ in the periplasm. Phospholipase A1 (phosphatidylglycerol, n-C12:0) (periplasm), no gene assigned.
- H2O + Phosphatidylglycerol (ditetradecanoyl, n-C14:0) => 2-Acyl-sn-glycero-3-phosphoglycerol (n-C14:0) + H+ + Tetradecanoate (n-C14:0) in the periplasm. Phospholipase A1 (phosphatidylglycerol, n-C14:0) (periplasm), no gene assigned.
- H2O + Phosphatidylglycerol (ditetradec-7-enoyl, n-C14:1) => 2-Acyl-sn-glycero-3-phosphoglycerol (n-C14:1) + H+ + Tetradecenoate (n-C14:1) in the periplasm. Phospholipase A1 (phosphatidylglycerol, n-C14:1) (periplasm), no gene assigned.
- H2O + Phosphatidylglycerol (dihexadecanoyl, n-C16:0) => 2-Acyl-sn-glycero-3-phosphoglycerol (n-C16:0) + H+ + Hexadecanoate (n-C16:0) in the periplasm. Phospholipase A1 (phosphatidylglycerol, n-C16:0) (periplasm), no gene assigned.
- H2O + Phosphatidylglycerol (dihexadec-9-enoyl, n-C16:1) => 2-Acyl-sn-glycero-3-phosphoglycerol (n-C16:1) + H+ + Hexadecenoate (n-C16:1) in the periplasm. Phospholipase A1 (phosphatidylglycerol, n-C16:1) (periplasm), no gene assigned.
- H2O + Phosphatidylglycerol (dioctadecanoyl, n-C18:0) => 2-Acyl-sn-glycero-3-phosphoglycerol (n-C18:0) + H+ + Octadecanoate (n-C18:0) in the periplasm. Phospholipase A1 (phosphatidylglycerol, n-C18:0) (periplasm), no gene assigned.
- H2O + Phosphatidylglycerol (dioctadec-11-enoyl, n-C18:1) => 2-Acyl-sn-glycero-3-phosphoglycerol (n-C18:1) + H+ + Octadecenoate (n-C18:1) in the periplasm. Phospholipase A1 (phosphatidylglycerol, n-C18:1) (periplasm), no gene assigned.
- H2O + Cdp diacylglycerol (C16:0, C19:0) => CMP + 2 H+ + 1,2-sn-glycerol 3-phosphate in the cytosol. CDP-Diacylglycerol pyrophostatase (C16:0, C19:0), no gene assigned.
- CTP + H+ + 1,2-sn-glycerol 3-phosphate => Diphosphate + Cdp diacylglycerol (C16:0, C19:0) in the cytosol. CDP-diacylglycerol synthetase (C16:0, C19:0), encoded by WP_083072831.1.
- H2O + Cdp diacylglycerol (C19:0, C19:0) => CMP + 2 H+ + 1,2-sn-glycerol 3-phosphate in the cytosol. CDAPPA190, no gene assigned.
- CTP + H+ + 1,2-sn-glycerol 3-phosphate => Diphosphate + Cdp diacylglycerol (C19:0, C19:0) in the cytosol. DASYN190190, encoded by WP_083072831.1.

Subsystem: Glycerophospholipid metabolism